Target: Lcp1
Organism: Rattus norvegicus (translated from human by orthology)
Identifier: Q5XI38

Regulation collected from pathway and interaction resources:
1. Phosphorylation at Ser5 by Prkaca [HPRD, KEA, PhosphoSite, SIGNOR, phosphoELM; PMID 10446213, 19651622, 20058876, 20166139, 20230923, 16636079]; Sgk2 [PhosphoSite, REACH; PMID 33618712]; Sgk3 [PhosphoSite, REACH; PMID 33618712]; Rps6ka3 [PhosphoSite, RLIMS-P; PMID 26631483]; Prkcd [HPRD, PhosphoSite, phosphoELM]; Rps6ka1 [PhosphoSite]; Prkca [PhosphoSite]; Prkx [HPRD, PhosphoSite, phosphoELM]
2. Phosphorylation at Ser7 by Prkaca [PhosphoSite, phosphoELM]; Prkx [PhosphoSite, phosphoELM]